Organism: Gallus gallus

Ligands in cell-cell communication lists:
IL13: listed by ConnectomeDB2025; inferred from the human pair; PMID 11278629
IL4: listed by ConnectomeDB2025; inferred from the human pair; PMID 23103943

Receptor: IL13RA1